Pathway: Sulfur relay system - Spongiibacter sp. IMCC21906
KEGG pathway spoi04122
Organism: Spongiibacter sp. IMCC21906 (Prokaryotes > Bacteria > other Gammaproteobacteria > Spongiibacter)
Derived from the reference map by orthology, which does not show that the pathway is active here.
Class: Genetic Information Processing > Folding, sorting and degradation

Ubiquitin and ubiquitin-like proteins (Ubls) are signalling messengers that control many cellular functions, such as cell proliferation, apoptosis, and DNA repair. It is suggested that Ub-protein modification evolved from prokaryotic sulfurtransfer systems. Molybdenum cofactor (Moco) and thiamin are sulfur-containing cofactors whose biosynthesis includes a key sulfur transfer step that uses unique sulfur carrier proteins, MoaD and ThiS. Ubiquitin, MoaD, and ThiS are all structurally related proteins whose C-termini are activated through adenylation by homologous E1-like enzymes. s2T biosynthesis may share similar chemistry with Moco and thiamin synthesis. In Saccharomyces cerevisiae, Urm1 and Uba4 function as part of a ubl protein conjugation system, though they have sequence homology to bacterial sulfur-transfer enzymes and the ability to function in sulfur transfer.

Interactions and regulation (reference wiring, genes placed by orthology):
  Key: -> activation, -| inhibition, => induced expression, =| repressed expression, --- binding, -+- dissociation, ..> indirect effect, -/- lost interaction, ... state change.
  IMCC21906_02616 [iscS] -> IMCC21906_03085 [TST]
  IMCC21906_02616 [iscS] -> IMCC21906_02196 [tusA]/IMCC21906_02683 [tusA]
  IMCC21906_02196 [tusA]/IMCC21906_02683 [tusA] -> IMCC21906_02169 [tusD]
  IMCC21906_02169 [tusD] -> IMCC21906_02170 [tusC]; IMCC21906_02172 [tusE]
  IMCC21906_02172 [tusE] -> IMCC21906_01993 [mnmA] (binding/association)
  IMCC21906_01962 [moaD] --- IMCC21906_03151 [moeB]
  IMCC21906_01962 [moaD] -> IMCC21906_01963 [MOCS2B]
  IMCC21906_02616 [iscS] -> IMCC21906_03151 [moeB]
  IMCC21906_02171 [tusB] -> IMCC21906_02170 [tusC]
  IMCC21906_02616 [iscS] -> IMCC21906_00833 [thiI]

Genes:
  IMCC21906_02616: cysteine desulfurase IscS [K04487; EC 2.8.1.7]
  IMCC21906_03085: rhodanese-related sulfurtransferase [K01011; EC 2.8.1.1, 2.8.1.2]
  IMCC21906_02196: putative redox protein, regulator of disulfide bond formation [K04085; EC 2.8.1.-]
  IMCC21906_02683: putative redox protein, regulator of disulfide bond formation [K04085; EC 2.8.1.-]
  IMCC21906_02171: hypothetical protein [K07237]
  IMCC21906_02170: sulfur relay protein TusC/DsrF [K07236]
  IMCC21906_02169: sulfur relay protein TusD/DsrE [K07235; EC 2.8.1.-]
  IMCC21906_02172: sulfur relay protein, TusE/DsrC/DsvC family [K11179; EC 2.8.1.-]
  IMCC21906_01993: tRNA (5-methylaminomethyl-2-thiouridylate)-methyltransferase [K00566; EC 2.8.1.13]
  IMCC21906_01963: molybdopterin synthase subunit MoaE [K03635; EC 2.8.1.12]
  IMCC21906_00569: molybdenum cofactor biosynthesis protein A [K03639; EC 4.1.99.22]
  IMCC21906_01962: molybdopterin converting factor, subunit 1 [K03636]
  IMCC21906_03151: dinucleotide-utilizing enzyme [K21029; EC 2.7.7.80]
  IMCC21906_01961: cyclic pyranopterin monophosphate synthase subunit MoaC [K03637; EC 4.6.1.17]
  IMCC21906_00946: molybdenum cofactor biosynthesis protein B [K03638; EC 2.7.7.75]
  IMCC21906_00833: tRNA sulfurtransferase ThiI/thiazole biosynthesis domain [K03151; EC 2.8.1.4]
  IMCC21906_00723: thiamine biosynthesis protein ThiS [K03154]
